One subsystem of AGORA2 Proteus vulgaris 08MAS1600, a genome-scale metabolic model of Proteus vulgaris 08MAS1600, version 2.01: 28 reactions and 30 genes.
Reactions are grouped by the subsystem they have in other AGORA2 strains.

1. 6-phospho-beta-glucosidase, EC 3.2.1.86
   H2O + Salicin 6-phosphate -> 2-(Hydroxymethyl)phenol + D-Glucose 6-phosphate  (cytoplasm)

2. alpha-D-Glucose 6-phosphate ketol-isomerase, EC 5.3.1.9
   D-Glucose 6-phosphate <-> beta-D-glucose 6-phosphate  (cytoplasm)
   Genes: Proteus_vulgaris_08MAS1600__.RAST.CDS.3322

3. beta-D-Glucose 6-phosphate ketol-isomerase, EC 5.3.1.9
   beta-D-glucose 6-phosphate <-> D-Fructose 6-phosphate  (cytoplasm)
   Genes: Proteus_vulgaris_08MAS1600__.RAST.CDS.3322

4. Phosphofructokinase, EC 2.7.1.11
   ATP + D-Fructose 6-phosphate -> ADP + D-Fructose 1,6-bisphosphate + H+  (cytoplasm)
   Genes: Proteus_vulgaris_08MAS1600__.RAST.CDS.3146

5. Fructose-Bisphosphate Aldolase, EC 4.1.2.13
   D-Fructose 1,6-bisphosphate <-> Dihydroxyacetone phosphate + Glyceraldehyde 3-phosphate  (cytoplasm)
   Genes: Proteus_vulgaris_08MAS1600__.RAST.CDS.48 or Proteus_vulgaris_08MAS1600__.RAST.CDS.2059

6. Triose-Phosphate Isomerase, EC 5.3.1.1
   Dihydroxyacetone phosphate <-> Glyceraldehyde 3-phosphate  (cytoplasm)
   Genes: Proteus_vulgaris_08MAS1600__.RAST.CDS.3148

7. Glyceraldehyde-3-Phosphate Dehydrogenase, EC 1.2.1.12, 1.2.1.59
   Glyceraldehyde 3-phosphate + NAD+ + phosphate <-> 3-Phospho-D-glyceroyl phosphate + H+ + NADH  (cytoplasm)
   Genes: Proteus_vulgaris_08MAS1600__.RAST.CDS.564

8. Acylphosphatase, EC 3.6.1.7
   3-Phospho-D-glyceroyl phosphate + H2O -> 3-Phospho-D-glycerate + H+ + phosphate  (cytoplasm)
   Genes: Proteus_vulgaris_08MAS1600__.RAST.CDS.1289

9. Phosphoglycerate Kinase, EC 2.7.2.3
   3-Phospho-D-glycerate + ATP <-> 3-Phospho-D-glyceroyl phosphate + ADP  (cytoplasm)
   Genes: Proteus_vulgaris_08MAS1600__.RAST.CDS.47

10. Phosphoglycerate Mutase, EC 5.4.2.1, 5.4.2.11, 5.4.2.12
   D-Glycerate 2-phosphate <-> 3-Phospho-D-glycerate  (cytoplasm)
   Genes: Proteus_vulgaris_08MAS1600__.RAST.CDS.2618 or Proteus_vulgaris_08MAS1600__.RAST.CDS.1469 or Proteus_vulgaris_08MAS1600__.RAST.CDS.1704

11. Fructose-Bisphosphatase, EC 3.1.3.11
   D-Fructose 1,6-bisphosphate + H2O -> D-Fructose 6-phosphate + phosphate  (cytoplasm)
   Genes: Proteus_vulgaris_08MAS1600__.RAST.CDS.543 or Proteus_vulgaris_08MAS1600__.RAST.CDS.2749

12. Glucose-6-Phosphate Isomerase, EC 5.3.1.9
   D-Glucose 6-phosphate <-> D-Fructose 6-phosphate  (cytoplasm)
   Genes: Proteus_vulgaris_08MAS1600__.RAST.CDS.3322

13. Phosphoglucomutase, EC 5.4.2.2, 5.4.2.5, 5.4.2.8
   D-Glucose 1-phosphate <-> D-Glucose 6-phosphate  (cytoplasm)
   Genes: Proteus_vulgaris_08MAS1600__.RAST.CDS.1507

14. alcohol dehydrogenase (ethanol), EC 1.1.1.1, 1.1.1.71
   Ethanol + NAD+ <-> Acetaldehyde + H+ + NADH  (cytoplasm)
   Genes: Proteus_vulgaris_08MAS1600__.RAST.CDS.594 or Proteus_vulgaris_08MAS1600__.RAST.CDS.1396

15. Aldehyde Dehydrogenase (Acetaldehyde, NAD), EC 1.2.1.3, 1.2.1.5
   Acetaldehyde + H2O + NAD+ -> Acetate + 2 H+ + NADH  (cytoplasm)
   Genes: Proteus_vulgaris_08MAS1600__.RAST.CDS.1827

16. Acetyl Coenzyme A Synthetase, EC 6.2.1.1
   Acetate + ATP + CoA -> Acetyl-CoA + AMP + Diphosphate  (cytoplasm)
   Genes: Proteus_vulgaris_08MAS1600__.RAST.CDS.474

17. pyruvate dehydrogenase (dihydrolipoamide) reversible, EC 2.3.1.12
   S-Acetyldihydrolipoamide + CoA <-> Acetyl-CoA + dihydrolipoamide  (cytoplasm)
   Genes: Proteus_vulgaris_08MAS1600__.RAST.CDS.1889

18. pyruvate dehydrogenase (dihydrolipoamide dehydrogenase), EC 1.8.1.4
   dihydrolipoamide + NAD+ -> H+ + lipoamide + NADH  (cytoplasm)
   Genes: Proteus_vulgaris_08MAS1600__.RAST.CDS.1890

19. Thiamin diphosphate carboxylase
   Acetaldehyde + Thiamine diphosphate <-> Hydroxy ethyl Thiamin diphosphate  (cytoplasm)
   Genes: Proteus_vulgaris_08MAS1600__.RAST.CDS.1197

20. aldehyde dehydrogenase D glyceraldehyde NAD
   D-Glyceraldehyde + H2O + NAD+ -> D-glycerate + 2 H+ + NADH  (cytoplasm)
   Genes: Proteus_vulgaris_08MAS1600__.RAST.CDS.1827

21. Enolase, EC 4.2.1.11
   D-Glycerate 2-phosphate <-> H2O + Phosphoenolpyruvate  (cytoplasm)
   Genes: Proteus_vulgaris_08MAS1600__.RAST.CDS.36

22. Pyruvate Kinase, EC 2.7.1.40
   ADP + H+ + Phosphoenolpyruvate -> ATP + Pyruvate  (cytoplasm)
   Genes: Proteus_vulgaris_08MAS1600__.RAST.CDS.711 or Proteus_vulgaris_08MAS1600__.RAST.CDS.2860 or Proteus_vulgaris_08MAS1600__.RAST.CDS.1031

23. phosphoenolpyruvate synthase, EC 2.7.9.2
   ATP + H2O + Pyruvate -> AMP + 2 H+ + Phosphoenolpyruvate + phosphate  (cytoplasm)
   Genes: Proteus_vulgaris_08MAS1600__.RAST.CDS.1046

24. fructose-1-phosphate kinase, EC 2.7.1.56
   ATP + D-Fructose 1-phosphate -> ADP + D-Fructose 1,6-bisphosphate + H+  (cytoplasm)
   Genes: unknown gene and (Proteus_vulgaris_08MAS1600__.RAST.CDS.1216 or Proteus_vulgaris_08MAS1600__.RAST.CDS.1760)

25. aldose 1-epimerase (glucose), reversible, EC 5.1.3.3
   beta D-glucose <-> D-glucose  (cytoplasm)
   Genes: Proteus_vulgaris_08MAS1600__.RAST.CDS.1945

26. Hexokinase (D-Glucose:ATP), EC 2.7.1.1, 2.7.1.2
   ATP + D-glucose -> ADP + D-Glucose 6-phosphate + H+  (cytoplasm)

27. glucose-1-phosphate adenylyltransferase, EC 2.7.7.27
   ATP + D-Glucose 1-phosphate + H+ -> ADP alpha-D-glucoside(2-) + Diphosphate  (cytoplasm)
   Genes: Proteus_vulgaris_08MAS1600__.RAST.CDS.845 and unknown gene

28. Phosphofructokinase, EC 2.7.1.11
   ATP + D-Tagatose 6-phosphate -> ADP + H+ + D-Tagatose 1,6-biphosphate  (cytoplasm)
   Genes: (unknown gene and (Proteus_vulgaris_08MAS1600__.RAST.CDS.1760 or Proteus_vulgaris_08MAS1600__.RAST.CDS.1216)) or Proteus_vulgaris_08MAS1600__.RAST.CDS.3146

Subsystem: Glycolysis/gluconeogenesis